S-adenosyl-L-methionine biosynthesis in Trichinella britovi

Class: Amino-acid biosynthesis. Proteins placed by automatic annotation (unreviewed entries).

Sub-pathway: S-adenosyl-L-methionine from L-methionine
Step 1 of 1: methionine adenosyltransferase (EC 2.5.1.6). Genes: sams-4 (T03_4156, A0A0V1CE37)
  L-methionine + ATP + H2O = S-adenosyl-L-methionine + phosphate + diphosphate [RHEA:21080]
